Pathway: Selenocompound metabolism - Candidatus Sodalis pierantonii
KEGG pathway pes00450
Organism: Candidatus Sodalis pierantonii (Prokaryotes > Bacteria > Enterobacteria > Sodalis)
Derived from the reference map by orthology, which does not show that the pathway is active here.
Class: Metabolism > Metabolism of other amino acids

## Reactions
L-Selenocysteine => L-Alanine + Hydrogen selenide. L-Selenocysteine + Reduced acceptor <=> Hydrogen selenide + L-Alanine + Acceptor (R03599, EC 4.4.1.16). Catalysed by cysteine desulfurase / selenocysteine lyase: sufS (SOPEG_2385).
Selenate => Adenylyl selenate. ATP + Selenate <=> Diphosphate + Adenylyl selenate (R04929, EC 2.7.7.4). Catalysed by sulfate adenylyltransferase subunit 1: cysN (SOPEG_1021); sulfate adenylyltransferase subunit 2: cysD (SOPEG_1020).
L-Selenocysteine => L-Selenocystathionine. O-Phosphorylhomoserine + L-Selenocysteine <=> L-Selenocystathionine + Orthophosphate (R04944, EC 2.5.1.48). Catalysed by cystathionine gamma-synthase: metB (SOPEG_2693).
L-Selenomethionine => Selenomethionyl-tRNA(Met). ATP + L-Selenomethionine + tRNA(Met) <=> AMP + Diphosphate + Selenomethionyl-tRNA(Met) (R04773, EC 6.1.1.10). Catalysed by methionyl-tRNA synthetase: metG (SOPEG_2730).
L-Selenocysteine => L-Selenocystathionine. O-Succinyl-L-homoserine + L-Selenocysteine <=> L-Selenocystathionine + Succinate (R04946, EC 2.5.1.48). Catalysed by cystathionine gamma-synthase: metB.
Selenite => Hydrogen selenide. Hydrogen selenide + 3 NADP+ + 3 H2O <=> Selenite + 3 NADPH + 5 H+ (R03596, EC 1.8.1.9). Catalysed by thioredoxin reductase (NADPH): trxB (SOPEG_2030).
Methylselenic acid => Methaneselenol. 2 NADPH + 2 H+ + Methylselenic acid <=> 2 NADP+ + 2 H2O + Methaneselenol (R09372, EC 1.8.1.9). Catalysed by thioredoxin reductase (NADPH): trxB.
